L-tryptophan biosynthesis in Escherichia fergusonii ATCC 35469

Class: Amino-acid biosynthesis. Proteins placed by automatic annotation (unreviewed entries).

Sub-pathway: L-tryptophan from chorismate
Step 1 of 5: anthranilate synthase (EC 4.1.3.27). Genes: trpE (EFER_1692, B7LS16)
  chorismate + L-glutamine = anthranilate + pyruvate + L-glutamate + H(+) [RHEA:21732]
Step 2 of 5: anthranilate phosphoribosyltransferase (EC 2.4.2.18); anthranilate synthase (EC 4.1.3.27). Genes: trpD (EFER_1693, B7LS17)
  N-(5-phospho-beta-D-ribosyl)anthranilate + diphosphate = 5-phospho-alpha-D-ribose 1-diphosphate + anthranilate [RHEA:11768]
  chorismate + L-glutamine = anthranilate + pyruvate + L-glutamate + H(+) [RHEA:21732]
Step 4 of 5: indole-3-glycerol-phosphate synthase (EC 4.1.1.48); phosphoribosylanthranilate isomerase (EC 5.3.1.24). Genes: trpC (EFER_1694, B7LS18)
  1-(2-carboxyphenylamino)-1-deoxy-D-ribulose 5-phosphate + H(+) = (1S,2R)-1-C-(indol-3-yl)glycerol 3-phosphate + CO2 + H2O [RHEA:23476]
  N-(5-phospho-beta-D-ribosyl)anthranilate = 1-(2-carboxyphenylamino)-1-deoxy-D-ribulose 5-phosphate [RHEA:21540]
